Organism: Sphingomonas oleivorans. Proteins placed by automatic annotation (unreviewed entries).

Other members. Genes: lspA (CLG96_07020, A0A2T5FZZ8)

Pathway: lipoprotein biosynthesis (signal peptide cleavage) (protein modification) in Sphingomonas oleivorans.
